Organism: Xenorhabdus stockiae. Proteins placed by automatic annotation (unreviewed entries).

Sub-pathway: D-glycero-alpha-D-manno-heptose 7-phosphate and D-glycero-beta-D-manno-heptose 7-phosphate from sedoheptulose 7-phosphate
Step 1 of 1: D-sedoheptulose-7-phosphate isomerase (EC 5.3.1.28). Genes: gmhA (Xsto_02762, A0A2D0KMK2)
  2 D-sedoheptulose 7-phosphate = D-glycero-alpha-D-manno-heptose 7-phosphate + D-glycero-beta-D-manno-heptose 7-phosphate [RHEA:27489]

Pathway: D-glycero-D-manno-heptose 7-phosphate biosynthesis (carbohydrate biosynthesis) in Xenorhabdus stockiae.
